# Lipid metabolism > fatty acid metabolism > acetyl-CoA carboxylation > polymeric acetyl-CoA carboxylase complex > BC-BCCP-BADC subcomplex

Organism: Arabidopsis thaliana
Source: MapMan bin assignment (MapMan store resource 532)

Lipid metabolism > fatty acid metabolism > acetyl-CoA carboxylation > polymeric acetyl-CoA carboxylase complex > BC-BCCP-BADC subcomplex > biotin carboxylase subunit (BC) (1):
CAC2

Lipid metabolism > fatty acid metabolism > acetyl-CoA carboxylation > polymeric acetyl-CoA carboxylase complex > BC-BCCP-BADC subcomplex > biotin carboxyl carrier subunit (BCCP) (2):
BCCP2 CAC1

Lipid metabolism > fatty acid metabolism > acetyl-CoA carboxylation > polymeric acetyl-CoA carboxylase complex > BC-BCCP-BADC subcomplex > regulatory subunit (BADC) (3):
- AT3G56130 (biotin/lipoyl attachment domain-containing protein)
- AT1G52670 (Single hybrid motif superfamily protein)
- AT3G15690 (Single hybrid motif superfamily protein)

Identifier: 5.1.3.2.3
Parent bin: Lipid metabolism > fatty acid metabolism > acetyl-CoA carboxylation > polymeric acetyl-CoA carboxylase complex
Child terms with annotated genes: Lipid metabolism > fatty acid metabolism > acetyl-CoA carboxylation > polymeric acetyl-CoA carboxylase complex > BC-BCCP-BADC subcomplex > biotin carboxylase subunit (BC) (1); Lipid metabolism > fatty acid metabolism > acetyl-CoA carboxylation > polymeric acetyl-CoA carboxylase complex > BC-BCCP-BADC subcomplex > biotin carboxyl carrier subunit (BCCP) (2); Lipid metabolism > fatty acid metabolism > acetyl-CoA carboxylation > polymeric acetyl-CoA carboxylase complex > BC-BCCP-BADC subcomplex > regulatory subunit (BADC) (3)
